UDP-N-acetyl-alpha-D-glucosamine biosynthesis in Kribbella voronezhensis

Class: Nucleotide-sugar biosynthesis. Proteins placed by automatic annotation (unreviewed entries).

Sub-pathway: UDP-N-acetyl-alpha-D-glucosamine from N-acetyl-alpha-D-glucosamine 1-phosphate
Step 1 of 1: UDP-N-acetylglucosamine diphosphorylase (EC 2.7.7.23); glucosamine-1-phosphate N-acetyltransferase (EC 2.3.1.157). Genes: glmU (EV138_4946, A0A4R7TGE5)
  N-acetyl-alpha-D-glucosamine 1-phosphate + UTP + H(+) = UDP-N-acetyl-alpha-D-glucosamine + diphosphate [RHEA:13509]
  alpha-D-glucosamine 1-phosphate + acetyl-CoA = N-acetyl-alpha-D-glucosamine 1-phosphate + CoA + H(+) [RHEA:13725]
